Lipoprotein biosynthesis (signal peptide cleavage) in Micrococcus terreus

Class: Protein modification. Proteins placed by automatic annotation (unreviewed entries).

Other members. Genes: lspA (SAMN04487966_104169, A0A1I7MKR0), lspA (SAMN04487966_10538, A0A1I7MLQ0)
